Pathway: Amino sugar and nucleotide sugar metabolism - Asticcacaulis sp. ZE23SCel15
KEGG pathway asti00520
Organism: Asticcacaulis sp. ZE23SCel15 (Prokaryotes > Bacteria > Alphaproteobacteria > Asticcacaulis)
Genes are placed on KEGG's reference pathway by orthology. The organism may not use every step.
Class: Metabolism > Glycan biosynthesis and metabolism

[UDP-MurNAc biosynthesis, Fru-6P => UDP-MurNAc (module M00995, complete in this genome)]
Step 1: D-Fructose 6-phosphate => D-Glucosamine 6-phosphate. L-Glutamine + D-Fructose 6-phosphate <=> L-Glutamate + D-Glucosamine 6-phosphate (R00768, EC 2.6.1.16). Catalysed by glutamine---fructose-6-phosphate transaminase (isomerizing): Q1W73_05580, glmS (Q1W73_05745), Q1W73_10240.
Step 2: D-Glucosamine 6-phosphate <=> alpha-D-Glucosamine 1-phosphate. alpha-D-Glucosamine 1-phosphate <=> D-Glucosamine 6-phosphate (R02060, EC 5.4.2.10). Catalysed by phosphoglucosamine mutase: glmM (Q1W73_05750).
Step 3: alpha-D-Glucosamine 1-phosphate => N-Acetyl-alpha-D-glucosamine 1-phosphate. Acetyl-CoA + alpha-D-Glucosamine 1-phosphate <=> CoA + N-Acetyl-alpha-D-glucosamine 1-phosphate (R05332, EC 2.3.1.157). Catalysed by bifunctional UDP-N-acetylglucosamine pyrophosphorylase / glucosamine-1-phosphate N-acetyltransferase: glmU (Q1W73_14790).
Step 4: N-Acetyl-alpha-D-glucosamine 1-phosphate => UDP-N-acetyl-alpha-D-glucosamine. UTP + N-Acetyl-alpha-D-glucosamine 1-phosphate <=> Diphosphate + UDP-N-acetyl-alpha-D-glucosamine (R00416, EC 2.7.7.23). Catalysed by bifunctional UDP-N-acetylglucosamine pyrophosphorylase / glucosamine-1-phosphate N-acetyltransferase: glmU.
Step 5: UDP-N-acetyl-alpha-D-glucosamine => UDP-N-acetyl-3-(1-carboxyvinyl)-D-glucosamine. Phosphoenolpyruvate + UDP-N-acetyl-alpha-D-glucosamine <=> UDP-N-acetyl-3-(1-carboxyvinyl)-D-glucosamine + Orthophosphate (R00660, EC 2.5.1.7). Catalysed by UDP-N-acetylglucosamine 1-carboxyvinyltransferase: murA (Q1W73_17320).
Step 6: UDP-N-acetyl-3-(1-carboxyvinyl)-D-glucosamine => UDP-N-acetylmuramate. UDP-N-acetylmuramate + NAD+ <=> UDP-N-acetyl-3-(1-carboxyvinyl)-D-glucosamine + NADH + H+ (R03191, EC 1.3.1.98). Catalysed by UDP-N-acetylmuramate dehydrogenase: murB (Q1W73_08450). Alternatively: UDP-N-acetylmuramate + NADP+ <=> UDP-N-acetyl-3-(1-carboxyvinyl)-D-glucosamine + NADPH + H+ (R03192, EC 1.3.1.98). Catalysed by UDP-N-acetylmuramate dehydrogenase: murB.

[UDP-Glc biosynthesis, Glc => UDP-Glc (module M00549, complete in this genome)]
Step 1: alpha-D-Glucose => alpha-D-Glucose 6-phosphate. ATP + alpha-D-Glucose <=> ADP + alpha-D-Glucose 6-phosphate (R01786, EC 2.7.1.2). Catalysed by glucokinase: Q1W73_01465, Q1W73_04325, Q1W73_05540.
Step 2: alpha-D-Glucose 6-phosphate <=> D-Glucose 1-phosphate. D-Glucose 1-phosphate <=> alpha-D-Glucose 6-phosphate (R00959, EC 5.4.2.2). Catalysed by phosphomannomutase / phosphoglucomutase: Q1W73_06215.
Step 3: D-Glucose 1-phosphate <=> UDP-glucose. UTP + D-Glucose 1-phosphate <=> Diphosphate + UDP-glucose (R00289, EC 2.7.7.9). Catalysed by UTP--glucose-1-phosphate uridylyltransferase: Q1W73_06220.

[GDP-Man biosynthesis, Fru-6P => GDP-Man (module M01000, complete in this genome)]
Step 1: D-Fructose 6-phosphate <=> D-Mannose 6-phosphate. D-Mannose 6-phosphate <=> D-Fructose 6-phosphate (R00772, EC 5.3.1.8). Catalysed by mannose-1-phosphate guanylyltransferase / mannose-6-phosphate isomerase: Q1W73_06210; mannose-6-phosphate isomerase: Q1W73_06205.
Step 2: D-Mannose 6-phosphate <=> D-Mannose 1-phosphate (R01818, EC 5.4.2.8). Catalysed by phosphomannomutase / phosphoglucomutase: Q1W73_06215.
Step 3: D-Mannose 1-phosphate <=> GDP-mannose. GTP + D-Mannose 1-phosphate <=> Diphosphate + GDP-mannose (R00885, EC 2.7.7.13). Catalysed by mannose-1-phosphate guanylyltransferase / mannose-6-phosphate isomerase: Q1W73_06210.

[UDP-GlcA/GalA biosynthesis, UDP-Glc => UDP-GlcA => UDP-GalA (module M00999, complete in this genome)]
Step 1: UDP-glucose => UDP-glucuronate. UDP-glucose + H2O + 2 NAD+ <=> UDP-glucuronate + 2 NADH + 2 H+ (R00286, EC 1.1.1.22). Catalysed by UDPglucose 6-dehydrogenase: Q1W73_06235.
Step 2: UDP-glucuronate <=> UDP-D-galacturonate (R01385, EC 5.1.3.6). Catalysed by UDP-glucuronate 4-epimerase: Q1W73_07795.

[UDP-MurNAc biosynthesis, anhMurNAc => UDP-MurNAc (module M00996, partly present)]
Step 1: 1,6-Anhydro-N-acetyl-beta-muramate => N-Acetylmuramic acid 6-phosphate. ATP + 1,6-Anhydro-N-acetyl-beta-muramate + H2O <=> ADP + N-Acetylmuramic acid 6-phosphate (R12755, EC 2.7.1.170). Catalysed by anhydro-N-acetylmuramic acid kinase: Q1W73_12030.
Step 2: N-Acetylmuramic acid 6-phosphate => N-Acetylmuramate. Reaction R11785. No gene is listed for this step.
Step 3: N-Acetylmuramate => N-Acetylmuramic acid alpha-1-phosphate. N-Acetylmuramate + ATP <=> N-Acetylmuramic acid alpha-1-phosphate + ADP (R11024, EC 2.7.1.221). Catalysed by N-acetylmuramate 1-kinase: Q1W73_04380.
Step 4: N-Acetylmuramic acid alpha-1-phosphate => UDP-N-acetylmuramate. N-Acetylmuramic acid alpha-1-phosphate + UTP <=> UDP-N-acetylmuramate + Diphosphate (R11025, EC 2.7.7.99). Catalysed by N-acetyl-alpha-D-muramate 1-phosphate uridylyltransferase: Q1W73_04375.

[Further reactions]
UDP-glucuronate => UDP-D-xylose. UDP-glucuronate <=> UDP-D-xylose + CO2 (R01384, EC 4.1.1.35). Catalysed by UDP-glucuronate decarboxylase: Q1W73_06230.
UDP-glucose <=> UDP-alpha-D-galactose (R00291, EC 5.1.3.2). Catalysed by UDP-glucose 4-epimerase: galE (Q1W73_06225).
N-Acetyl-D-glucosamine 6-phosphate => D-Glucosamine 6-phosphate. N-Acetyl-D-glucosamine 6-phosphate + H2O <=> D-Glucosamine 6-phosphate + Acetate (R02059, EC 3.5.1.25). Catalysed by N-acetylglucosamine-6-phosphate deacetylase: nagA (Q1W73_05585), nagA (Q1W73_10235).
N-Acetyl-D-glucosamine => N-Acetyl-alpha-D-glucosamine 1-phosphate. N-Acetyl-D-glucosamine + ATP <=> N-Acetyl-alpha-D-glucosamine 1-phosphate + ADP (R08968, EC 2.7.1.162, 2.7.1.-). Catalysed by N-acetylmuramate 1-kinase: Q1W73_04380.
D-Glucosamine => D-Glucosamine 6-phosphate. ATP + D-Glucosamine <=> ADP + D-Glucosamine 6-phosphate (R01961, EC 2.7.1.8). Catalysed by glucosamine kinase: Q1W73_05570, Q1W73_10250.
Chitobiose => N-Acetyl-D-glucosamine. Chitobiose + H2O <=> 2 N-Acetyl-D-glucosamine (R00022, EC 3.2.1.52). Catalysed by beta-N-acetylhexosaminidase: nagZ (Q1W73_14540); hexosaminidase: Q1W73_14955, Q1W73_14990.
alpha-D-Glucose 6-phosphate <=> beta-D-Fructose 6-phosphate (R02740, EC 5.3.1.9). Catalysed by glucose-6-phosphate isomerase: pgi (Q1W73_03120).
alpha-D-Glucose 6-phosphate <=> D-Fructose 6-phosphate (R13199, EC 5.3.1.9). Catalysed by glucose-6-phosphate isomerase: pgi.
D-Glucose 1-phosphate <=> CDP-glucose. CTP + D-Glucose 1-phosphate <=> Diphosphate + CDP-glucose (R00956, EC 2.7.7.33). Catalysed by glucose-1-phosphate cytidylyltransferase: rfbF (Q1W73_17055).
D-Glucose 1-phosphate => dTDP-glucose. dTTP + D-Glucose 1-phosphate <=> Diphosphate + dTDP-glucose (R02328, EC 2.7.7.24). Catalysed by glucose-1-phosphate thymidylyltransferase: rfbA (Q1W73_06110).
1,4-beta-D-Xylan => D-Xylose. D-Xylose + 1,4-beta-D-Xylan <=> 1,4-beta-D-Xylan + H2O (R01433, EC 3.2.1.37). Catalysed by xylan 1,4-beta-xylosidase: Q1W73_05180, Q1W73_07045, Q1W73_07050, Q1W73_15050, Q1W73_16110.
Arabinan => L-Arabinose. Arabinan + H2O <=> Arabinan + L-Arabinose (R01762, EC 3.2.1.55). Catalysed by alpha-L-arabinofuranosidase: Q1W73_00910, Q1W73_01170, Q1W73_01190.
D-Mannose => D-Mannose 6-phosphate. Protein N(pi)-phospho-L-histidine + D-Mannose <=> Protein histidine + D-Mannose 6-phosphate (R02630, EC 2.7.1.191). Catalysed by mannose PTS system EIIA component: Q1W73_03525.
D-Fructose => D-Fructose 6-phosphate. ATP + D-Fructose <=> ADP + D-Fructose 6-phosphate (R00760, EC 2.7.1.4). Catalysed by fructokinase: Q1W73_03290, Q1W73_07970, Q1W73_13730.

[Modules complete in this genome]
UDP-Glc biosynthesis, Glc => UDP-Glc (M00549)
UDP-GlcNAc biosynthesis, prokaryotes, Fru-6P => UDP-GlcNAc (M00909)
UDP-MurNAc biosynthesis, Fru-6P => UDP-MurNAc (M00995)
UDP-GlcA/GalA biosynthesis, UDP-Glc => UDP-GlcA => UDP-GalA (M00999)
GDP-Man biosynthesis, Fru-6P => GDP-Man (M01000)
